One subsystem of AGORA2 Proteus vulgaris NCTC13145, a genome-scale metabolic model of Proteus vulgaris NCTC13145, version 2.01: 119 reactions and 13 genes.
Reactions are grouped by the subsystem they have in other AGORA2 strains.

reaction | equation | compartment | EC | gene rule | PMID
enoyl-[acyl-carrier-protein] reductase (NADH) (n-C10:0) | H+ + NADH + trans-Dec-2-enoyl-[acyl-carrier protein] => Decanoyl-ACP (n-C10:0ACP) + NAD+ | cytoplasm | 1.3.1.9 | Proteus_vulgaris_NCTC13145__.RAST.CDS.3962 | -
3-oxoacyl-[acyl-carrier-protein] synthase (n-C12:0) | Decanoyl-ACP (n-C10:0ACP) + H+ + Malonyl-[acyl-carrier protein] => 3-Oxododecanoyl-[acyl-carrier protein] + acyl carrier protein + CO2 | cytoplasm | 2.3.1.41 | (Proteus_vulgaris_NCTC13145__.RAST.CDS.138 and Proteus_vulgaris_NCTC13145__.RAST.CDS.134) or Proteus_vulgaris_NCTC13145__.RAST.CDS.3054 or Proteus_vulgaris_NCTC13145__.RAST.CDS.3055 | -
3-oxoacyl-[acyl-carrier-protein] reductase (n-C12:0) | 3-Oxododecanoyl-[acyl-carrier protein] + H+ + NADPH <=> (R)-3-Hydroxydodecanoyl-[acyl-carrier protein] + NADP+ | cytoplasm | 1.1.1.100 | Proteus_vulgaris_NCTC13145__.RAST.CDS.1829 or Proteus_vulgaris_NCTC13145__.RAST.CDS.136 | -
Fatty-acyl-ACP synthase (n-C14:0ACP), reversed | acyl carrier protein + CO2 + H2O + Myristoyl-ACP (n-C14:0ACP) + 2 NADP+ => Dodecanoyl-ACP (n-C12:0ACP) + 3 H+ + Malonyl-[acyl-carrier protein] + 2 NADPH | cytoplasm | - | - | -
3-oxoacyl-[acyl-carrier-protein] synthase (n-C14:0) | Dodecanoyl-ACP (n-C12:0ACP) + H+ + Malonyl-[acyl-carrier protein] => 3-Oxotetradecanoyl-[acyl-carrier protein] + acyl carrier protein + CO2 | cytoplasm | 2.3.1.41 | (Proteus_vulgaris_NCTC13145__.RAST.CDS.134 and Proteus_vulgaris_NCTC13145__.RAST.CDS.138) or Proteus_vulgaris_NCTC13145__.RAST.CDS.3055 or Proteus_vulgaris_NCTC13145__.RAST.CDS.3054 | -
3-oxoacyl-[acyl-carrier-protein] reductase (n-C14:0) | 3-Oxotetradecanoyl-[acyl-carrier protein] + H+ + NADPH <=> (R)-3-Hydroxytetradecanoyl-[acyl-carrier protein] + NADP+ | cytoplasm | 1.1.1.100 | Proteus_vulgaris_NCTC13145__.RAST.CDS.136 or Proteus_vulgaris_NCTC13145__.RAST.CDS.1829 | -
3-oxoacyl-[acyl-carrier-protein] synthase (n-C10:0) | H+ + Malonyl-[acyl-carrier protein] + Octanoyl-ACP (n-C8:0ACP) => 3-Oxodecanoyl-[acyl-carrier protein] + acyl carrier protein + CO2 | cytoplasm | 2.3.1.41 | (Proteus_vulgaris_NCTC13145__.RAST.CDS.138 and Proteus_vulgaris_NCTC13145__.RAST.CDS.134) or Proteus_vulgaris_NCTC13145__.RAST.CDS.3054 or Proteus_vulgaris_NCTC13145__.RAST.CDS.3055 | -
3-oxoacyl-[acyl-carrier-protein] reductase (n-C10:0) | 3-Oxodecanoyl-[acyl-carrier protein] + H+ + NADPH <=> (R)-3-Hydroxydecanoyl-[acyl-carrier protein] + NADP+ | cytoplasm | 1.1.1.100 | Proteus_vulgaris_NCTC13145__.RAST.CDS.1829 or Proteus_vulgaris_NCTC13145__.RAST.CDS.136 | -
10-methyl-undecanoyl-ACPmalonyl-[acyl-carrier-protein] C-acyltransferase (decarboxylating) | 10-methyl-undecanoyl-ACP + H+ + Malonyl-[acyl-carrier protein] => 12-methyl-3-oxo-tridecanoyl-ACP + acyl carrier protein + CO2 | cytoplasm | 2.3.1.41 | Proteus_vulgaris_NCTC13145__.RAST.CDS.138 and Proteus_vulgaris_NCTC13145__.RAST.CDS.134 | -
12-methyl-3-oxo-tridecanoyl-ACPNADP+ oxidoreductase | 12-methyl-3-oxo-tridecanoyl-ACP + H+ + NADPH <=> 12-methyl-3-hydroxy-tridecanoyl-ACP + NADP+ | cytoplasm | 1.1.1.100 | Proteus_vulgaris_NCTC13145__.RAST.CDS.1829 or Proteus_vulgaris_NCTC13145__.RAST.CDS.136 | -
10-methyl-dodecanoyl-ACPmalonyl-[acyl-carrier-protein] C-acyltransferase (decarboxylating) | 10-methyl-dodecanoyl-ACP + H+ + Malonyl-[acyl-carrier protein] => 12-methyl-3-oxo-tetra-decanoyl-ACP + acyl carrier protein + CO2 | cytoplasm | 2.3.1.41 | Proteus_vulgaris_NCTC13145__.RAST.CDS.138 and Proteus_vulgaris_NCTC13145__.RAST.CDS.134 | -
12-methyl-3-oxo-tetra-decanoyl-ACPNADP+ oxidoreductase | 12-methyl-3-oxo-tetra-decanoyl-ACP + H+ + NADPH <=> 12-methyl-3-hydroxy-tetra-decanoyl-ACP + NADP+ | cytoplasm | 1.1.1.100 | Proteus_vulgaris_NCTC13145__.RAST.CDS.136 or Proteus_vulgaris_NCTC13145__.RAST.CDS.1829 | -
12-methyl-3-hydroxy-tetra-decanoyl-ACP hydro-lyase | 12-methyl-3-hydroxy-tetra-decanoyl-ACP => 12-methyl-trans-tetra-dec-2-enoyl-ACP + H2O | cytoplasm | 4.2.1.59 | - | -
12-methyl-trans-tetra-dec-2-enoyl-ACPNAD+ oxidoreductase (A-specific) | 12-methyl-trans-tetra-dec-2-enoyl-ACP + H+ + NADH => 12-methyl-tetra-decanoyl-ACP + NAD+ | cytoplasm | 1.3.1.9 | Proteus_vulgaris_NCTC13145__.RAST.CDS.3962 | -
12-methyl-tetra-decanoyl-ACPmalonyl-[acyl-carrier-protein] C-acyltransferase (decarboxylating) | 12-methyl-tetra-decanoyl-ACP + H+ + Malonyl-[acyl-carrier protein] => 14-methyl-3-oxo-hexa-decanoyl-ACP + acyl carrier protein + CO2 | cytoplasm | 2.3.1.41 | Proteus_vulgaris_NCTC13145__.RAST.CDS.138 and Proteus_vulgaris_NCTC13145__.RAST.CDS.134 | -
14-methyl-3-oxo-hexa-decanoyl-ACPNADP+ oxidoreductase | 14-methyl-3-oxo-hexa-decanoyl-ACP + H+ + NADPH <=> 14-methyl-3-hydroxy-hexa-decanoyl-ACP + NADP+ | cytoplasm | 1.1.1.100 | Proteus_vulgaris_NCTC13145__.RAST.CDS.136 or Proteus_vulgaris_NCTC13145__.RAST.CDS.1829 | -
14-methyl-3-hydroxy-hexa-decanoyl-ACP hydro-lyase | 14-methyl-3-hydroxy-hexa-decanoyl-ACP => 14-methyl-trans-hexa-dec-2-enoyl-ACP + H2O | cytoplasm | 4.2.1.59 | - | -
14-methyl-trans-hexa-dec-2-enoyl-ACPNAD+ oxidoreductase (A-specific) | 14-methyl-trans-hexa-dec-2-enoyl-ACP + H+ + NADH => 14-methyl-hexa-decanoyl-ACP + NAD+ | cytoplasm | 1.3.1.9 | Proteus_vulgaris_NCTC13145__.RAST.CDS.3962 | -
11-methyl-dodecanoyl-ACPmalonyl-[acyl-carrier-protein] C-acyltransferase (decarboxylating) | 11-methyl-dodecanoyl-ACP + H+ + Malonyl-[acyl-carrier protein] => 13-methyl-3-oxo-tetra-decanoyl-ACP + acyl carrier protein + CO2 | cytoplasm | 2.3.1.41 | Proteus_vulgaris_NCTC13145__.RAST.CDS.134 and Proteus_vulgaris_NCTC13145__.RAST.CDS.138 | -
13-methyl-3-oxo-tetra-decanoyl-ACPNADP+ oxidoreductase | 13-methyl-3-oxo-tetra-decanoyl-ACP + H+ + NADPH <=> 13-methyl-3-hydroxy-tetra-decanoyl-ACP + NADP+ | cytoplasm | 1.1.1.100 | Proteus_vulgaris_NCTC13145__.RAST.CDS.1829 or Proteus_vulgaris_NCTC13145__.RAST.CDS.136 | -
13-methyl-3-hydroxy-tetra-decanoyl-ACP hydro-lyase | 13-methyl-3-hydroxy-tetra-decanoyl-ACP => 13-methyl-trans-tetra-dec-2-enoyl-ACP + H2O | cytoplasm | 4.2.1.59 | - | -
13-methyl-trans-tetra-dec-2-enoyl-ACPNAD+ oxidoreductase (A-specific) | 13-methyl-trans-tetra-dec-2-enoyl-ACP + H+ + NADH => 13-methyl-tetra-decanoyl-ACP + NAD+ | cytoplasm | 1.3.1.9 | Proteus_vulgaris_NCTC13145__.RAST.CDS.3962 | -
13-methyl-tetra-decanoyl-ACPmalonyl-[acyl-carrier-protein] C-acyltransferase (decarboxylating) | 13-methyl-tetra-decanoyl-ACP + H+ + Malonyl-[acyl-carrier protein] => 15-methyl-3-oxo-hexa-decanoyl-ACP + acyl carrier protein + CO2 | cytoplasm | 2.3.1.41 | Proteus_vulgaris_NCTC13145__.RAST.CDS.138 and Proteus_vulgaris_NCTC13145__.RAST.CDS.134 | -
15-methyl-3-oxo-hexa-decanoyl-ACPNADP+ oxidoreductase | 15-methyl-3-oxo-hexa-decanoyl-ACP + H+ + NADPH <=> 15-methyl-3-hydroxy-hexa-decanoyl-ACP + NADP+ | cytoplasm | 1.1.1.100 | Proteus_vulgaris_NCTC13145__.RAST.CDS.136 or Proteus_vulgaris_NCTC13145__.RAST.CDS.1829 | -
15-methyl-3-hydroxy-hexa-decanoyl-ACP hydro-lyase | 15-methyl-3-hydroxy-hexa-decanoyl-ACP => 15-methyl-trans-hexa-dec-2-enoyl-ACP + H2O | cytoplasm | 4.2.1.59 | - | -
15-methyl-trans-hexa-dec-2-enoyl-ACPNAD+ oxidoreductase (A-specific) | 15-methyl-trans-hexa-dec-2-enoyl-ACP + H+ + NADH => 15-methyl-hexa-decanoyl-ACP + NAD+ | cytoplasm | 1.3.1.9 | Proteus_vulgaris_NCTC13145__.RAST.CDS.3962 | -
12-methyl-tridecanoyl-ACPmalonyl-[acyl-carrier-protein] C-acyltransferase (decarboxylating) | 12-methyl-tridecanoyl-ACP + H+ + Malonyl-[acyl-carrier protein] => 14-methyl-3-oxo-pentadecanoyl-ACP + acyl carrier protein + CO2 | cytoplasm | 2.3.1.41 | Proteus_vulgaris_NCTC13145__.RAST.CDS.134 and Proteus_vulgaris_NCTC13145__.RAST.CDS.138 | -
14-methyl-3-oxo-pentadecanoyl-ACPNADP+ oxidoreductase | 14-methyl-3-oxo-pentadecanoyl-ACP + H+ + NADPH <=> 14-methyl-3-hydroxy-pentadecanoyl-ACP + NADP+ | cytoplasm | 1.1.1.100 | Proteus_vulgaris_NCTC13145__.RAST.CDS.136 or Proteus_vulgaris_NCTC13145__.RAST.CDS.1829 | -
3-oxoacyl-[acyl-carrier-protein] synthase (n-C16:0) | H+ + Malonyl-[acyl-carrier protein] + Myristoyl-ACP (n-C14:0ACP) => 3-Oxohexadecanoyl-[acyl-carrier protein] + acyl carrier protein + CO2 | cytoplasm | 2.3.1.41 | (Proteus_vulgaris_NCTC13145__.RAST.CDS.134 and Proteus_vulgaris_NCTC13145__.RAST.CDS.138) or Proteus_vulgaris_NCTC13145__.RAST.CDS.3055 or Proteus_vulgaris_NCTC13145__.RAST.CDS.3054 | -
3-oxoacyl-[acyl-carrier-protein] reductase (n-C16:0) | 3-Oxohexadecanoyl-[acyl-carrier protein] + H+ + NADPH <=> R-3-hydroxypalmitoyl-[acyl-carrier protein] + NADP+ | cytoplasm | 1.1.1.100 | Proteus_vulgaris_NCTC13145__.RAST.CDS.1829 or Proteus_vulgaris_NCTC13145__.RAST.CDS.136 | -
3-oxoacyl-[acyl-carrier-protein] synthase (n-C18:0) | H+ + Malonyl-[acyl-carrier protein] + Palmitoyl-ACP (n-C16:0ACP) => 3-Oxooctadecanoyl-[acyl-carrier protein] + acyl carrier protein + CO2 | cytoplasm | 2.3.1.41 | Proteus_vulgaris_NCTC13145__.RAST.CDS.138 and Proteus_vulgaris_NCTC13145__.RAST.CDS.134 | -
3-oxoacyl-[acyl-carrier-protein] reductase (n-C18:0) | 3-Oxooctadecanoyl-[acyl-carrier protein] + H+ + NADPH <=> (R)-3-Hydroxyoctadecanoyl-[acyl-carrier protein] + NADP+ | cytoplasm | 1.1.1.100 | Proteus_vulgaris_NCTC13145__.RAST.CDS.136 or Proteus_vulgaris_NCTC13145__.RAST.CDS.1829 | -
2-methylpropionyl-ACPmalonyl-[acyl-carrier-protein] C-acyltransferase (decarboxylating) | 2-methylpropionyl-ACP,isobutyryl-ACP + H+ + Malonyl-[acyl-carrier protein] => 4-methyl-3-oxo-pentanoyl-ACP + acyl carrier protein + CO2 | cytoplasm | 2.3.1.41 | Proteus_vulgaris_NCTC13145__.RAST.CDS.134 and Proteus_vulgaris_NCTC13145__.RAST.CDS.138 | -
4-methyl-3-oxo-pentanoyl-ACPNADP+ oxidoreductase | 4-methyl-3-oxo-pentanoyl-ACP + H+ + NADPH <=> 4-methyl-3-hydroxy-pentanoyl-ACP + NADP+ | cytoplasm | 1.1.1.100 | Proteus_vulgaris_NCTC13145__.RAST.CDS.136 or Proteus_vulgaris_NCTC13145__.RAST.CDS.1829 | -
3-methylbutanoyl-ACPmalonyl-[acyl-carrier-protein] C-acyltransferase (decarboxylating) | 3-methylbutanoyl-ACP,isovaleryl-ACP + H+ + Malonyl-[acyl-carrier protein] => 5-methyl-3-oxo-hexanoyl-ACP + acyl carrier protein + CO2 | cytoplasm | 2.3.1.41 | Proteus_vulgaris_NCTC13145__.RAST.CDS.138 and Proteus_vulgaris_NCTC13145__.RAST.CDS.134 | -
5-methyl-3-oxo-hexanoyl-ACPNADP+ oxidoreductase | 5-methyl-3-oxo-hexanoyl-ACP + H+ + NADPH <=> 5-methyl-3-hydroxy-hexanoyl-ACP + NADP+ | cytoplasm | 1.1.1.100 | Proteus_vulgaris_NCTC13145__.RAST.CDS.136 or Proteus_vulgaris_NCTC13145__.RAST.CDS.1829 | -
5-methyl-3-hydroxy-hexanoyl-ACP hydro-lyase | 5-methyl-3-hydroxy-hexanoyl-ACP => 5-methyl-trans-hex-2-enoyl-ACP + H2O | cytoplasm | 4.2.1.59 | - | -
5-methyl-trans-hex-2-enoyl-ACPNAD+ oxidoreductase (A-specific) | 5-methyl-trans-hex-2-enoyl-ACP + H+ + NADH => 5-methyl-hexanoyl-ACP + NAD+ | cytoplasm | 1.3.1.9 | Proteus_vulgaris_NCTC13145__.RAST.CDS.3962 | -
5-methyl-hexanoyl-ACPmalonyl-[acyl-carrier-protein] C-acyltransferase (decarboxylating) | 5-methyl-hexanoyl-ACP + H+ + Malonyl-[acyl-carrier protein] => 7-methyl-3-oxo-octanoyl-ACP + acyl carrier protein + CO2 | cytoplasm | 2.3.1.41 | Proteus_vulgaris_NCTC13145__.RAST.CDS.134 and Proteus_vulgaris_NCTC13145__.RAST.CDS.138 | -
7-methyl-3-oxo-octanoyl-ACPNADP+ oxidoreductase | 7-methyl-3-oxo-octanoyl-ACP + H+ + NADPH <=> 7-methyl-3-hydroxy-octanoyl-ACP + NADP+ | cytoplasm | 1.1.1.100 | Proteus_vulgaris_NCTC13145__.RAST.CDS.136 or Proteus_vulgaris_NCTC13145__.RAST.CDS.1829 | -
7-methyl-3-hydroxy-octanoyl-ACP hydro-lyase | 7-methyl-3-hydroxy-octanoyl-ACP => 7-methyl-trans-oct-2-enoyl-ACP + H2O | cytoplasm | 4.2.1.59 | - | -
7-methyl-trans-oct-2-enoyl-ACPNAD+ oxidoreductase (A-specific) | 7-methyl-trans-oct-2-enoyl-ACP + H+ + NADH => 7-methyl-octanoyl-ACP + NAD+ | cytoplasm | 1.3.1.9 | Proteus_vulgaris_NCTC13145__.RAST.CDS.3962 | -
7-methyl-octanoyl-ACPmalonyl-[acyl-carrier-protein] C-acyltransferase (decarboxylating) | 7-methyl-octanoyl-ACP + H+ + Malonyl-[acyl-carrier protein] => 9-methyl-3-oxo-decanoyl-ACP + acyl carrier protein + CO2 | cytoplasm | 2.3.1.41 | Proteus_vulgaris_NCTC13145__.RAST.CDS.138 and Proteus_vulgaris_NCTC13145__.RAST.CDS.134 | -
9-methyl-3-oxo-decanoyl-ACPNADP+ oxidoreductase | 9-methyl-3-oxo-decanoyl-ACP + H+ + NADPH <=> 9-methyl-3-hydroxy-decanoyl-ACP + NADP+ | cytoplasm | 1.1.1.100 | Proteus_vulgaris_NCTC13145__.RAST.CDS.1829 or Proteus_vulgaris_NCTC13145__.RAST.CDS.136 | -
9-methyl-3-hydroxy-decanoyl-ACP hydro-lyase | 9-methyl-3-hydroxy-decanoyl-ACP => 9-methyl-trans-dec-2-enoyl-ACP + H2O | cytoplasm | 4.2.1.59 | - | -
9-methyl-trans-dec-2-enoyl-ACPNAD+ oxidoreductase (A-specific) | 9-methyl-trans-dec-2-enoyl-ACP + H+ + NADH => 9-methyl-decanoyl-ACP + NAD+ | cytoplasm | 1.3.1.9 | Proteus_vulgaris_NCTC13145__.RAST.CDS.3962 | -
9-methyl-decanoyl-ACPmalonyl-[acyl-carrier-protein] C-acyltransferase (decarboxylating) | 9-methyl-decanoyl-ACP + H+ + Malonyl-[acyl-carrier protein] => 11-methyl-3-oxo-dodecanoyl-ACP + acyl carrier protein + CO2 | cytoplasm | 2.3.1.41 | Proteus_vulgaris_NCTC13145__.RAST.CDS.138 and Proteus_vulgaris_NCTC13145__.RAST.CDS.134 | -
11-methyl-3-oxo-dodecanoyl-ACPNADP+ oxidoreductase | 11-methyl-3-oxo-dodecanoyl-ACP + H+ + NADPH <=> 11-methyl-3-hydroxy-dodecanoyl-ACP + NADP+ | cytoplasm | 1.1.1.100 | Proteus_vulgaris_NCTC13145__.RAST.CDS.136 or Proteus_vulgaris_NCTC13145__.RAST.CDS.1829 | -
11-methyl-3-hydroxy-dodecanoyl-ACP hydro-lyase | 11-methyl-3-hydroxy-dodecanoyl-ACP => 11-methyl-trans-dodec-2-enoyl-ACP + H2O | cytoplasm | 4.2.1.59 | - | -
11-methyl-trans-dodec-2-enoyl-ACPNAD+ oxidoreductase (A-specific) | 11-methyl-trans-dodec-2-enoyl-ACP + H+ + NADH => 11-methyl-dodecanoyl-ACP + NAD+ | cytoplasm | 1.3.1.9 | Proteus_vulgaris_NCTC13145__.RAST.CDS.3962 | -
4-methyl-3-oxo-hexanoyl-ACPmalonyl-[acyl-carrier-protein] C-acyltransferase (decarboxylating) | 2-methylbutanoyl-ACP,2-methylbutyryl-ACP + H+ + Malonyl-[acyl-carrier protein] => 4-methyl-3-oxo-hexanoyl-ACP + acyl carrier protein + CO2 | cytoplasm | 2.3.1.41 | Proteus_vulgaris_NCTC13145__.RAST.CDS.138 and Proteus_vulgaris_NCTC13145__.RAST.CDS.134 | -
4-methyl-3-oxo-hexanoyl-ACPNADP+ oxidoreductase | 4-methyl-3-oxo-hexanoyl-ACP + H+ + NADPH <=> 4-methyl-3-hydroxy-hexanoyl-ACP + NADP+ | cytoplasm | 1.1.1.100 | Proteus_vulgaris_NCTC13145__.RAST.CDS.136 or Proteus_vulgaris_NCTC13145__.RAST.CDS.1829 | -
4-methyl-3-hydroxy-hexanoyl-ACP hydro-lyase | 4-methyl-3-hydroxy-hexanoyl-ACP => 4-methyl-trans-hex-2-enoyl-ACP + H2O | cytoplasm | 4.2.1.59 | - | -
4-methyl-trans-hex-2-enoyl-ACPNAD+ oxidoreductase (A-specific) | 4-methyl-trans-hex-2-enoyl-ACP + H+ + NADH => 4-methyl-hexanoyl-ACP + NAD+ | cytoplasm | 1.3.1.9 | Proteus_vulgaris_NCTC13145__.RAST.CDS.3962 | -
4-methyl-hexanoyl-ACPmalonyl-[acyl-carrier-protein] C-acyltransferase (decarboxylating) | 4-methyl-hexanoyl-ACP + H+ + Malonyl-[acyl-carrier protein] => 6-methyl-3-oxo-octanoyl-ACP + acyl carrier protein + CO2 | cytoplasm | 2.3.1.41 | Proteus_vulgaris_NCTC13145__.RAST.CDS.134 and Proteus_vulgaris_NCTC13145__.RAST.CDS.138 | -
6-methyl-3-oxo-octanoyl-ACPNADP+ oxidoreductase | 6-methyl-3-oxo-octanoyl-ACP + H+ + NADPH <=> 6-methyl-3-hydroxy-octanoyl-ACP + NADP+ | cytoplasm | 1.1.1.100 | Proteus_vulgaris_NCTC13145__.RAST.CDS.1829 or Proteus_vulgaris_NCTC13145__.RAST.CDS.136 | -
6-methyl-3-hydroxy-octanoyl-ACP hydro-lyase | 6-methyl-3-hydroxy-octanoyl-ACP => 6-methyl-trans-oct-2-enoyl-ACP + H2O | cytoplasm | 4.2.1.59 | - | -
6-methyl-trans-oct-2-enoyl-ACPNAD+ oxidoreductase (A-specific) | 6-methyl-trans-oct-2-enoyl-ACP + H+ + NADH => 6-methyl-octanoyl-ACP + NAD+ | cytoplasm | 1.3.1.9 | Proteus_vulgaris_NCTC13145__.RAST.CDS.3962 | -
6-methyl-octanoyl-ACPmalonyl-[acyl-carrier-protein] C-acyltransferase (decarboxylating) | 6-methyl-octanoyl-ACP + H+ + Malonyl-[acyl-carrier protein] => 8-methyl-3-oxo-decanoyl-ACP + acyl carrier protein + CO2 | cytoplasm | 2.3.1.41 | Proteus_vulgaris_NCTC13145__.RAST.CDS.138 and Proteus_vulgaris_NCTC13145__.RAST.CDS.134 | -
8-methyl-3-oxo-decanoyl-ACPNADP+ oxidoreductase | 8-methyl-3-oxo-decanoyl-ACP + H+ + NADPH <=> 8-methyl-3-hydroxy-decanoyl-ACP + NADP+ | cytoplasm | 1.1.1.100 | Proteus_vulgaris_NCTC13145__.RAST.CDS.1829 or Proteus_vulgaris_NCTC13145__.RAST.CDS.136 | -
8-methyl-3-hydroxy-decanoyl-ACP hydro-lyase | 8-methyl-3-hydroxy-decanoyl-ACP => 8-methyl-trans-dec-2-enoyl-ACP + H2O | cytoplasm | 4.2.1.59 | - | -
8-methyl-trans-dec-2-enoyl-ACPNAD+ oxidoreductase (A-specific) | 8-methyl-trans-dec-2-enoyl-ACP + H+ + NADH => 8-methyl-decanoyl-ACP + NAD+ | cytoplasm | 1.3.1.9 | Proteus_vulgaris_NCTC13145__.RAST.CDS.3962 | -
8-methyl-decanoyl-ACPmalonyl-[acyl-carrier-protein] C-acyltransferase (decarboxylating) | 8-methyl-decanoyl-ACP + H+ + Malonyl-[acyl-carrier protein] => 10-methyl-3-oxo-dodecanoyl-ACP + acyl carrier protein + CO2 | cytoplasm | 2.3.1.41 | Proteus_vulgaris_NCTC13145__.RAST.CDS.138 and Proteus_vulgaris_NCTC13145__.RAST.CDS.134 | -
10-methyl-3-oxo-dodecanoyl-ACPNADP+ oxidoreductase | 10-methyl-3-oxo-dodecanoyl-ACP + H+ + NADPH <=> 10-methyl-3-hydroxy-dodecanoyl-ACP + NADP+ | cytoplasm | 1.1.1.100 | Proteus_vulgaris_NCTC13145__.RAST.CDS.136 or Proteus_vulgaris_NCTC13145__.RAST.CDS.1829 | -
10-methyl-3-hydroxy-dodecanoyl-ACP hydro-lyase | 10-methyl-3-hydroxy-dodecanoyl-ACP => 10-methyl-trans-dodec-2-enoyl-ACP + H2O | cytoplasm | 4.2.1.59 | - | -
10-methyl-trans-dodec-2-enoyl-ACPNAD+ oxidoreductase (A-specific) | 10-methyl-trans-dodec-2-enoyl-ACP + H+ + NADH => 10-methyl-dodecanoyl-ACP + NAD+ | cytoplasm | 1.3.1.9 | Proteus_vulgaris_NCTC13145__.RAST.CDS.3962 | -
4-methyl-pentanoyl-ACPmalonyl-[acyl-carrier-protein] C-acyltransferase (decarboxylating) | 4-methyl-pentanoyl-ACP + H+ + Malonyl-[acyl-carrier protein] => 6-methyl-3-oxo-heptanoyl-ACP + acyl carrier protein + CO2 | cytoplasm | 2.3.1.41 | Proteus_vulgaris_NCTC13145__.RAST.CDS.134 and Proteus_vulgaris_NCTC13145__.RAST.CDS.138 | -
6-methyl-3-oxo-heptanoyl-ACPNADP+ oxidoreductase | 6-methyl-3-oxo-heptanoyl-ACP + H+ + NADPH <=> 6-methyl-3-hydroxy-heptanoyl-ACP + NADP+ | cytoplasm | 1.1.1.100 | Proteus_vulgaris_NCTC13145__.RAST.CDS.136 or Proteus_vulgaris_NCTC13145__.RAST.CDS.1829 | -
3-oxoacyl-[acyl-carrier-protein] synthase (n-C6:0) | Butyryl-ACP (n-C4:0ACP) + H+ + Malonyl-[acyl-carrier protein] => 3-Oxohexanoyl-[acyl-carrier protein] + acyl carrier protein + CO2 | cytoplasm | 2.3.1.41 | (Proteus_vulgaris_NCTC13145__.RAST.CDS.138 and Proteus_vulgaris_NCTC13145__.RAST.CDS.134) or Proteus_vulgaris_NCTC13145__.RAST.CDS.3055 or Proteus_vulgaris_NCTC13145__.RAST.CDS.3054 | -
3-oxoacyl-[acyl-carrier-protein] reductase (n-C6:0) | 3-Oxohexanoyl-[acyl-carrier protein] + H+ + NADPH <=> (R)-3-Hydroxyhexanoyl-[acyl-carrier protein] + NADP+ | cytoplasm | 1.1.1.100 | Proteus_vulgaris_NCTC13145__.RAST.CDS.1829 or Proteus_vulgaris_NCTC13145__.RAST.CDS.136 | -
6-methyl-heptanoyl-ACPmalonyl-[acyl-carrier-protein] C-acyltransferase (decarboxylating) | 6-methyl-heptanoyl-ACP + H+ + Malonyl-[acyl-carrier protein] => 8-methyl-3-oxo-nonanoyl-ACP + acyl carrier protein + CO2 | cytoplasm | 2.3.1.41 | Proteus_vulgaris_NCTC13145__.RAST.CDS.138 and Proteus_vulgaris_NCTC13145__.RAST.CDS.134 | -
8-methyl-3-oxo-nonanoyl-ACPNADP+ oxidoreductase | 8-methyl-3-oxo-nonanoyl-ACP + H+ + NADPH <=> 8-methyl-3-hydroxy-nonanoyl-ACP + NADP+ | cytoplasm | 1.1.1.100 | Proteus_vulgaris_NCTC13145__.RAST.CDS.1829 or Proteus_vulgaris_NCTC13145__.RAST.CDS.136 | -
3-oxoacyl-[acyl-carrier-protein] synthase (n-C8:0) | H+ + Hexanoyl-ACP (n-C6:0ACP) + Malonyl-[acyl-carrier protein] => 3-Oxooctanoyl-[acyl-carrier protein] + acyl carrier protein + CO2 | cytoplasm | 2.3.1.41 | (Proteus_vulgaris_NCTC13145__.RAST.CDS.134 and Proteus_vulgaris_NCTC13145__.RAST.CDS.138) or Proteus_vulgaris_NCTC13145__.RAST.CDS.3054 or Proteus_vulgaris_NCTC13145__.RAST.CDS.3055 | -
3-oxoacyl-[acyl-carrier-protein] reductase (n-C8:0) | 3-Oxooctanoyl-[acyl-carrier protein] + H+ + NADPH <=> (R)-3-Hydroxyoctanoyl-[acyl-carrier protein] + NADP+ | cytoplasm | 1.1.1.100 | Proteus_vulgaris_NCTC13145__.RAST.CDS.1829 or Proteus_vulgaris_NCTC13145__.RAST.CDS.136 | -
8-methyl-nonanoyl-ACPmalonyl-[acyl-carrier-protein] C-acyltransferase (decarboxylating) | 8-methyl-nonanoyl-ACP + H+ + Malonyl-[acyl-carrier protein] => 10-methyl-3-oxo-undecanoyl-ACP + acyl carrier protein + CO2 | cytoplasm | 2.3.1.41 | Proteus_vulgaris_NCTC13145__.RAST.CDS.134 and Proteus_vulgaris_NCTC13145__.RAST.CDS.138 | -
10-methyl-3-oxo-undecanoyl-ACPNADP+ oxidoreductase | 10-methyl-3-oxo-undecanoyl-ACP + H+ + NADPH <=> 10-methyl-3-hydroxy-undecanoyl-ACP + NADP+ | cytoplasm | 1.1.1.100 | Proteus_vulgaris_NCTC13145__.RAST.CDS.1829 or Proteus_vulgaris_NCTC13145__.RAST.CDS.136 | -
beta-ketoacyl-ACP synthase | Acetyl-ACP + H+ + Malonyl-[acyl-carrier protein] => acyl carrier protein + Acetoacetyl-ACP + CO2 | cytoplasm | 2.3.1.41 | (Proteus_vulgaris_NCTC13145__.RAST.CDS.138 and Proteus_vulgaris_NCTC13145__.RAST.CDS.134) or Proteus_vulgaris_NCTC13145__.RAST.CDS.3055 or Proteus_vulgaris_NCTC13145__.RAST.CDS.3054 | -
3-oxoacyl-[acyl-carrier-protein] reductase (n-C4:0) | Acetoacetyl-ACP + H+ + NADPH <=> (3R)-3-Hydroxyacyl-[acyl-carrier protein] + NADP+ | cytoplasm | 1.1.1.100 | Proteus_vulgaris_NCTC13145__.RAST.CDS.1829 or Proteus_vulgaris_NCTC13145__.RAST.CDS.136 | -
10-methyl-trans-undec-2-enoyl-ACPNAD+ oxidoreductase (A-specific) | 10-methyl-trans-undec-2-enoyl-ACP + H+ + NADH => 10-methyl-undecanoyl-ACP + NAD+ | cytoplasm | 1.3.1.9 | Proteus_vulgaris_NCTC13145__.RAST.CDS.3962 | -
enoyl-[acyl-carrier-protein] reductase (NADH) (n-C12:0) | H+ + NADH + trans-Dodec-2-enoyl-[acyl-carrier protein] => Dodecanoyl-ACP (n-C12:0ACP) + NAD+ | cytoplasm | 1.3.1.9 | Proteus_vulgaris_NCTC13145__.RAST.CDS.3962 | -
12-methyl-trans-tridec-2-enoyl-ACPNAD+ oxidoreductase (A-specific) | 12-methyl-trans-tridec-2-enoyl-ACP + H+ + NADH => 12-methyl-tridecanoyl-ACP + NAD+ | cytoplasm | 1.3.1.9 | Proteus_vulgaris_NCTC13145__.RAST.CDS.3962 | -
enoyl-[acyl-carrier-protein] reductase (NADH) (n-C14:0) | H+ + NADH + trans-Tetradec-2-enoyl-[acyl-carrier protein] => Myristoyl-ACP (n-C14:0ACP) + NAD+ | cytoplasm | 1.3.1.9 | Proteus_vulgaris_NCTC13145__.RAST.CDS.3962 | -
14-methyl-trans-pentadec-2-enoyl-ACPNAD+ oxidoreductase (A-specific) | 14-methyl-trans-pentadec-2-enoyl-ACP + H+ + NADH => 14-methyl-pentadecanoyl-ACP + NAD+ | cytoplasm | 1.3.1.9 | Proteus_vulgaris_NCTC13145__.RAST.CDS.3962 | -
enoyl-[acyl-carrier-protein] reductase (NADH) (n-C16:0) | H+ + NADH + trans-Hexadec-2-enoyl-[acyl-carrier protein] => NAD+ + Palmitoyl-ACP (n-C16:0ACP) | cytoplasm | 1.3.1.9 | Proteus_vulgaris_NCTC13145__.RAST.CDS.3962 | -
enoyl-[acyl-carrier-protein] reductase (NADH) (n-C18:0) | H+ + NADH + trans-octadec-2-enoyl-[acyl-carrier protein] => NAD+ + Octadecanoyl-ACP (n-C18:0ACP) | cytoplasm | 1.3.1.9 | Proteus_vulgaris_NCTC13145__.RAST.CDS.3962 | -
enoyl-[acyl-carrier-protein] reductase (NADH) (n-C4:0) | But-2-enoyl-[acyl-carrier protein] + H+ + NADH => Butyryl-ACP (n-C4:0ACP) + NAD+ | cytoplasm | 1.3.1.9 | Proteus_vulgaris_NCTC13145__.RAST.CDS.3962 | -
4-methyl-trans-pent-2-enoyl-ACPNAD+ oxidoreductase (A-specific) | 4-methyl-trans-pent-2-enoyl-ACP + H+ + NADH => 4-methyl-pentanoyl-ACP + NAD+ | cytoplasm | 1.3.1.9 | Proteus_vulgaris_NCTC13145__.RAST.CDS.3962 | -
enoyl-[acyl-carrier-protein] reductase (NADH) (n-C6:0) | H+ + NADH + trans-Hex-2-enoyl-[acyl-carrier protein] => Hexanoyl-ACP (n-C6:0ACP) + NAD+ | cytoplasm | 1.3.1.9 | Proteus_vulgaris_NCTC13145__.RAST.CDS.3962 | -
6-methyl-trans-hept-2-enoyl-ACPNAD+ oxidoreductase (A-specific) | 6-methyl-trans-hept-2-enoyl-ACP + H+ + NADH => 6-methyl-heptanoyl-ACP + NAD+ | cytoplasm | 1.3.1.9 | Proteus_vulgaris_NCTC13145__.RAST.CDS.3962 | -
enoyl-[acyl-carrier-protein] reductase (NADH) (n-C8:0) | H+ + NADH + trans-Oct-2-enoyl-[acyl-carrier protein] => NAD+ + Octanoyl-ACP (n-C8:0ACP) | cytoplasm | 1.3.1.9 | Proteus_vulgaris_NCTC13145__.RAST.CDS.3962 | -
8-methyl-trans-non-2-enoyl-ACPNAD+ oxidoreductase (A-specific) | 8-methyl-trans-non-2-enoyl-ACP + H+ + NADH => 8-methyl-nonanoyl-ACP + NAD+ | cytoplasm | 1.3.1.9 | Proteus_vulgaris_NCTC13145__.RAST.CDS.3962 | -
3-hydroxyacyl-CoA dehydratase (3-hydroxyisobutyryl-CoA) | 2-Methylprop-2-enoyl-CoA + H2O => (S)-3-Hydroxyisobutyryl-CoA | cytoplasm | 4.2.1.17 | Proteus_vulgaris_NCTC13145__.RAST.CDS.2208 or Proteus_vulgaris_NCTC13145__.RAST.CDS.3040 or Proteus_vulgaris_NCTC13145__.RAST.CDS.3042 | -
2-Methylprop-2-enoyl-CoA (2-Methylbut-2-enoyl-CoA) | 2-methylcrotonoyl-CoA(4-) + H2O <=> (2S,3S)-3-hydroxy-2-methylbutanoyl-CoA(4-) | cytoplasm | 4.2.1.17 | Proteus_vulgaris_NCTC13145__.RAST.CDS.3040 or Proteus_vulgaris_NCTC13145__.RAST.CDS.2208 or Proteus_vulgaris_NCTC13145__.RAST.CDS.3042 | -
3-hydroxyacyl-CoA dehydrogenase (2-Methylacetoacetyl-CoA) | (2S,3S)-3-hydroxy-2-methylbutanoyl-CoA(4-) + NAD+ <=> 2-methylacetoacetyl-CoA(4-) + H+ + NADH | cytoplasm | 1.1.1.35 | (Proteus_vulgaris_NCTC13145__.RAST.CDS.3040 or Proteus_vulgaris_NCTC13145__.RAST.CDS.2208 or Proteus_vulgaris_NCTC13145__.RAST.CDS.3042) and unknown gene | -
Fatty-Acid- Coenzyme A Ligase (Tetradecanoate) | ATP + CoA + tetradecanoate (n-C14:0) => AMP + Diphosphate + Tetradecanoyl-CoA (n-C14:0CoA) | cytoplasm | 6.2.1.3 | Proteus_vulgaris_NCTC13145__.RAST.CDS.734 or Proteus_vulgaris_NCTC13145__.RAST.CDS.3662 or Proteus_vulgaris_NCTC13145__.RAST.CDS.1227 | -
C160 Fatty Acid Activation | ATP + CoA + Hexadecanoate (n-C16:0) => AMP + Palmitoyl-CoA (n-C16:0CoA) + Diphosphate | cytoplasm | 6.2.1.3 | Proteus_vulgaris_NCTC13145__.RAST.CDS.3662 or Proteus_vulgaris_NCTC13145__.RAST.CDS.1227 or Proteus_vulgaris_NCTC13145__.RAST.CDS.734 | -
Fatty-Acid- Coenzyme A Ligase (Hexadecenoate) | ATP + CoA + Hexadecenoate (n-C16:1) <=> AMP + Hexadecenoyl-CoA (n-C16:1CoA) + Diphosphate | cytoplasm | - | Proteus_vulgaris_NCTC13145__.RAST.CDS.1227 or Proteus_vulgaris_NCTC13145__.RAST.CDS.3662 or Proteus_vulgaris_NCTC13145__.RAST.CDS.734 | -
C180 Fatty Acid Activation | ATP + CoA + octadecanoate (n-C18:0) => AMP + Diphosphate + Stearoyl-CoA (n-C18:0CoA) | cytoplasm | 6.2.1.3 | Proteus_vulgaris_NCTC13145__.RAST.CDS.3662 or Proteus_vulgaris_NCTC13145__.RAST.CDS.1227 or Proteus_vulgaris_NCTC13145__.RAST.CDS.734 | -
C181 Fatty Acid Activation | ATP + CoA + octadecenoate (n-C18:1) => AMP + Octadecenoyl-CoA (n-C18:1CoA) + Diphosphate | cytoplasm | 6.2.1.3 | Proteus_vulgaris_NCTC13145__.RAST.CDS.3662 or Proteus_vulgaris_NCTC13145__.RAST.CDS.1227 or Proteus_vulgaris_NCTC13145__.RAST.CDS.734 | -
fatty-acid--CoA ligase (ANTEISO15) | ATP + CoA + Fatty acid (Anteiso-C15:0) <=> fa4coa,Anteiso-C15:0 CoA Anteisopentadecanoyl-CoA + AMP + Diphosphate | cytoplasm | 6.2.1.3 | Proteus_vulgaris_NCTC13145__.RAST.CDS.3662 or Proteus_vulgaris_NCTC13145__.RAST.CDS.1227 or Proteus_vulgaris_NCTC13145__.RAST.CDS.734 | -
fatty-acid--CoA ligase (ANTEISO17) | ATP + CoA + Fatty acid (Anteiso-C17:0) <=> fa12coa,Anteiso-C17:0 CoA Anteisoheptadecanoyl-CoA + AMP + Diphosphate | cytoplasm | 6.2.1.3 | Proteus_vulgaris_NCTC13145__.RAST.CDS.734 or Proteus_vulgaris_NCTC13145__.RAST.CDS.3662 or Proteus_vulgaris_NCTC13145__.RAST.CDS.1227 | -
fatty-acid--CoA ligase (ISO14) | ATP + CoA + Fatty acid (Iso-C14:0) <=> AMP + fa1coa,Iso-C14:0 CoA Isotetradecanoyl-CoA + Diphosphate | cytoplasm | 6.2.1.3 | Proteus_vulgaris_NCTC13145__.RAST.CDS.734 or Proteus_vulgaris_NCTC13145__.RAST.CDS.3662 or Proteus_vulgaris_NCTC13145__.RAST.CDS.1227 | -
fatty-acid--CoA ligase (ISO15) | ATP + CoA + Fatty acid (Iso-C15:0) <=> AMP + fa3coa,Iso-C15:0 CoA Isopentadecanoyl-CoA + Diphosphate | cytoplasm | 6.2.1.3 | Proteus_vulgaris_NCTC13145__.RAST.CDS.734 or Proteus_vulgaris_NCTC13145__.RAST.CDS.1227 or Proteus_vulgaris_NCTC13145__.RAST.CDS.3662 | -
fatty-acid--CoA ligase (ISO16) | ATP + CoA + Fatty acid (iso-C16:0) <=> AMP + fa6coa,Iso-C16:0 CoA Isohexadecanoyl-CoA + Diphosphate | cytoplasm | 6.2.1.3 | Proteus_vulgaris_NCTC13145__.RAST.CDS.734 or Proteus_vulgaris_NCTC13145__.RAST.CDS.3662 or Proteus_vulgaris_NCTC13145__.RAST.CDS.1227 | -
fatty-acid--CoA ligase (ISO17) | ATP + CoA + Fatty acid (Iso-C17:0) <=> AMP + fa11coa, Iso-C17:0 CoA Isoheptadecanoyl-CoA + Diphosphate | cytoplasm | 6.2.1.3 | Proteus_vulgaris_NCTC13145__.RAST.CDS.734 or Proteus_vulgaris_NCTC13145__.RAST.CDS.3662 or Proteus_vulgaris_NCTC13145__.RAST.CDS.1227 | -
3-hydroxyacyl-CoA dehydrogenase (acetoacetyl-CoA) | Acetoacetyl-CoA + H+ + NADH <=> (S)-3-hydroxybutanoyl-CoA(4-) + NAD+ | cytoplasm | 1.1.1.35 | unknown gene and (Proteus_vulgaris_NCTC13145__.RAST.CDS.3042 or Proteus_vulgaris_NCTC13145__.RAST.CDS.2208 or Proteus_vulgaris_NCTC13145__.RAST.CDS.3040) | -
3-hydroxyacyl-CoA dehydratase (3-hydroxybutanoyl-CoA) | (S)-3-hydroxybutanoyl-CoA(4-) <=> crotonoyl-CoA(4-) + H2O | cytoplasm | 4.2.1.17 | Proteus_vulgaris_NCTC13145__.RAST.CDS.3042 or Proteus_vulgaris_NCTC13145__.RAST.CDS.3040 or Proteus_vulgaris_NCTC13145__.RAST.CDS.2208 | -
3-hydroxyacyl-CoA dehydrogenase (3-oxohexanoyl-CoA) | 3-Oxohexanoyl-CoA + H+ + NADH <=> (S)-3-Hydroxyhexanoyl-CoA + NAD+ | cytoplasm | 1.1.1.35 | unknown gene and (Proteus_vulgaris_NCTC13145__.RAST.CDS.3042 or Proteus_vulgaris_NCTC13145__.RAST.CDS.2208 or Proteus_vulgaris_NCTC13145__.RAST.CDS.3040) | -
3-hydroxyacyl-CoA dehydrogenase (3-oxooctanoyl-CoA) | 3-Oxooctanoyl-CoA + H+ + NADH <=> (S)-3-Hydroxyoctanoyl-CoA + NAD+ | cytoplasm | 1.1.1.35 | unknown gene and (Proteus_vulgaris_NCTC13145__.RAST.CDS.3042 or Proteus_vulgaris_NCTC13145__.RAST.CDS.3040 or Proteus_vulgaris_NCTC13145__.RAST.CDS.2208) | -
3-hydroxyacyl-CoA dehydratase (3-hydroxyoctanoyl-CoA) | (S)-3-Hydroxyoctanoyl-CoA <=> H2O + trans-Oct-2-enoyl-CoA | cytoplasm | 4.2.1.17 | Proteus_vulgaris_NCTC13145__.RAST.CDS.3040 or Proteus_vulgaris_NCTC13145__.RAST.CDS.2208 or Proteus_vulgaris_NCTC13145__.RAST.CDS.3042 | -
3-hydroxyacyl-CoA dehydrogenase (3-oxodecanoyl-CoA) | 3-Oxodecanoyl-CoA + H+ + NADH <=> (S)-3-Hydroxydecanoyl-CoA + NAD+ | cytoplasm | 1.1.1.35 | unknown gene and (Proteus_vulgaris_NCTC13145__.RAST.CDS.3040 or Proteus_vulgaris_NCTC13145__.RAST.CDS.2208 or Proteus_vulgaris_NCTC13145__.RAST.CDS.3042) | -
3-hydroxyacyl-CoA dehydratase (3-hydroxydecanoyl-CoA) | (S)-3-Hydroxydecanoyl-CoA <=> trans-Dec-2-enoyl-CoA + H2O | cytoplasm | 4.2.1.17 | Proteus_vulgaris_NCTC13145__.RAST.CDS.3042 or Proteus_vulgaris_NCTC13145__.RAST.CDS.3040 or Proteus_vulgaris_NCTC13145__.RAST.CDS.2208 | -
3-hydroxyacyl-CoA dehydrogenase (3-oxododecanoyl-CoA) | 3-Oxododecanoyl-CoA + H+ + NADH <=> (S)-3-Hydroxydodecanoyl-CoA + NAD+ | cytoplasm | 1.1.1.35 | unknown gene and (Proteus_vulgaris_NCTC13145__.RAST.CDS.3040 or Proteus_vulgaris_NCTC13145__.RAST.CDS.2208 or Proteus_vulgaris_NCTC13145__.RAST.CDS.3042) | -
3-hydroxyacyl-CoA dehydratase (3-hydroxydodecanoyl-CoA) | (S)-3-Hydroxydodecanoyl-CoA <=> trans-Dodec-2-enoyl-CoA + H2O | cytoplasm | 4.2.1.17 | Proteus_vulgaris_NCTC13145__.RAST.CDS.3042 or Proteus_vulgaris_NCTC13145__.RAST.CDS.2208 or Proteus_vulgaris_NCTC13145__.RAST.CDS.3040 | -
3-hydroxyacyl-CoA dehydrogenase (3-oxotetradecanoyl-CoA) | 3-Oxotetradecanoyl-CoA + H+ + NADH <=> (S)-3-Hydroxytetradecanoyl-CoA + NAD+ | cytoplasm | 1.1.1.35 | unknown gene and (Proteus_vulgaris_NCTC13145__.RAST.CDS.2208 or Proteus_vulgaris_NCTC13145__.RAST.CDS.3040 or Proteus_vulgaris_NCTC13145__.RAST.CDS.3042) | -
3-hydroxyacyl-CoA dehydratase (3-hydroxytetradecanoyl-CoA) | (S)-3-Hydroxytetradecanoyl-CoA <=> H2O + trans-Tetradec-2-enoyl-CoA | cytoplasm | 4.2.1.17 | Proteus_vulgaris_NCTC13145__.RAST.CDS.2208 or Proteus_vulgaris_NCTC13145__.RAST.CDS.3040 or Proteus_vulgaris_NCTC13145__.RAST.CDS.3042 | -
3-hydroxyacyl-CoA dehydrogenase (3-oxohexadecanoyl-CoA) | 3-oxopalmitoyl-CoA(4-) + H+ + NADH <=> (S)-3-Hydroxyhexadecanoyl-CoA + NAD+ | cytoplasm | 1.1.1.35 | unknown gene and (Proteus_vulgaris_NCTC13145__.RAST.CDS.3042 or Proteus_vulgaris_NCTC13145__.RAST.CDS.2208 or Proteus_vulgaris_NCTC13145__.RAST.CDS.3040) | -
3-hydroxyacyl-CoA dehydratase (3-hydroxyhexadecanoyl-CoA) | (S)-3-Hydroxyhexadecanoyl-CoA <=> H2O + trans-Hexadec-2-enoyl-CoA | cytoplasm | 4.2.1.17 | Proteus_vulgaris_NCTC13145__.RAST.CDS.3040 or Proteus_vulgaris_NCTC13145__.RAST.CDS.2208 or Proteus_vulgaris_NCTC13145__.RAST.CDS.3042 | -
3-hydroxyadipyl-CoA dehydrogenase (NADH) | (3S)-3-Hydroxyadipyl-CoA + NAD+ => H+ + NADH + 3-Oxoadipyl-CoA | cytoplasm | 1.1.1.35 | (Proteus_vulgaris_NCTC13145__.RAST.CDS.3042 or Proteus_vulgaris_NCTC13145__.RAST.CDS.2208 or Proteus_vulgaris_NCTC13145__.RAST.CDS.3040) and unknown gene | -

Genes: Proteus_vulgaris_NCTC13145__.RAST.CDS.1829, Proteus_vulgaris_NCTC13145__.RAST.CDS.136, Proteus_vulgaris_NCTC13145__.RAST.CDS.138, Proteus_vulgaris_NCTC13145__.RAST.CDS.134, Proteus_vulgaris_NCTC13145__.RAST.CDS.3054, Proteus_vulgaris_NCTC13145__.RAST.CDS.3055, Proteus_vulgaris_NCTC13145__.RAST.CDS.3962, Proteus_vulgaris_NCTC13145__.RAST.CDS.3042, Proteus_vulgaris_NCTC13145__.RAST.CDS.3040, Proteus_vulgaris_NCTC13145__.RAST.CDS.2208, Proteus_vulgaris_NCTC13145__.RAST.CDS.734, Proteus_vulgaris_NCTC13145__.RAST.CDS.3662, Proteus_vulgaris_NCTC13145__.RAST.CDS.1227

Subsystem: Fatty acid synthesis